Organism: Jezberella montanilacus. Proteins placed by automatic annotation (unreviewed entries).

Sub-pathway: GDP-L-fucose from GDP-alpha-D-mannose
Step 2 of 2: GDP-L-fucose synthase (EC 1.1.1.271). Genes: fcl (BCM14_1453, A0A2T0XIB5)
  GDP-beta-L-fucose + NADP(+) = GDP-4-dehydro-alpha-D-rhamnose + NADPH + H(+) [RHEA:18885]

Pathway: GDP-L-fucose biosynthesis via de novo pathway (nucleotide-sugar biosynthesis) in Jezberella montanilacus.
